# Protein biosynthesis > translation elongation > eEF2 mRNA-translocation factor activity > mRNA-translocation factor (eEF2)

Organism: Cucumis sativus
Source: MapMan bin assignment (MapMan store resource 536)

Genes assigned to this bin (3):
- csav3_6g015750
- csav3_6g013750
- csav3_6g015730

Identifier: 17.4.2.1
Parent bin: Protein biosynthesis > translation elongation > eEF2 mRNA-translocation factor activity
